Menaquinone biosynthesis in Halonotius pteroides

Class: Quinol/quinone metabolism. Proteins placed by automatic annotation (unreviewed entries).

Sub-pathway: menaquinol from 1,4-dihydroxy-2-naphthoate
Step 1 of 2: 1,4-dihydroxy-2-naphthoate polyprenyltransferase (EC 2.5.1.74). Genes: menA (DP106_12500, A0A3A6Q2Y3)
  an all-trans-polyprenyl diphosphate + 1,4-dihydroxy-2-naphthoate + H(+) = a 2-demethylmenaquinol + CO2 + diphosphate [RHEA:26478]

Not placed at a step:
Member: o-succinylbenzoate synthase (EC 4.2.1.113). Genes: menC (DP106_12495, A0A3A6Q8U3)
  (1R,6R)-6-hydroxy-2-succinyl-cyclohexa-2,4-diene-1-carboxylate = 2-succinylbenzoate + H2O [RHEA:10196]
Member: 2-succinyl-5-enolpyruvyl-6-hydroxy-3-cyclohexene-1-carboxylic-acid synthase (EC 2.2.1.9). Genes: menD (DP106_03795, A0A3A6Q8Z8)
  isochorismate + 2-oxoglutarate + H(+) = 5-enolpyruvoyl-6-hydroxy-2-succinyl-cyclohex-3-ene-1-carboxylate + CO2 [RHEA:25593]
Member: 1,4-dihydroxy-2-naphthoyl-CoA synthase (EC 4.1.3.36). Genes: menB (DP106_03930, A0A3A6Q1D8)
  2-succinylbenzoyl-CoA + H(+) = 1,4-dihydroxy-2-naphthoyl-CoA + H2O [RHEA:26562]
